Pathway: Sulfur metabolism - Nitratidesulfovibrio liaohensis
KEGG pathway clih00920
Organism: Nitratidesulfovibrio liaohensis (Prokaryotes > Bacteria > Thermodesulfobacteriota > Nitratidesulfovibrio)
The steps and any description are KEGG's general ones. This genome's genes are matched to them by orthology.
Only part of this genome's gene assignments is listed here.
Class: Metabolism > Energy metabolism

## Dissimilatory sulfate reduction, sulfate => H2S (module M00596, complete in this genome)
(1) Sulfate <=> Adenylyl sulfate. ATP + Sulfate <=> Diphosphate + Adenylyl sulfate (R00529, EC 2.7.7.4). Catalysed by sulfate adenylyltransferase: sat (KPS_000093).
(2) Adenylyl sulfate <=> Sulfite. AMP + Sulfite + FAD <=> Adenylyl sulfate + FADH2 (R08553, EC 1.8.99.2). Catalysed by adenylylsulfate reductase, subunit A: KPS_001953, aprA (KPS_003338); adenylylsulfate reductase, subunit B: aprB (KPS_003337).
(3) Sulfite <=> Protein-trisulfide. Protein-trisulfide + NAD+ + 3 H2O <=> Protein dithiol + Sulfite + NADH + H+ (R00861, EC 1.8.1.22). Catalysed by dissimilatory sulfite reductase alpha subunit: dsrA (KPS_001845); dissimilatory sulfite reductase beta subunit: dsrB (KPS_001846).
(4) Protein-trisulfide <=> Hydrogen sulfide. Hydrogen sulfide + Protein dithiol + 2 p-Benzoquinone <=> Protein-trisulfide + 2 Hydroquinone (R13227, EC 1.8.5.10). Catalysed by [DsrC]-trisulfide reductase subunit M: dsrM (KPS_000088); [DsrC]-trisulfide reductase subunit K: dsrK (KPS_000087); [DsrC]-trisulfide reductase subunit J: dsrJ (KPS_000086); [DsrC]-trisulfide reductase subunit O: KPS_000085; [DsrC]-trisulfide reductase subunit P: nrfD (KPS_000084).

## Cysteine biosynthesis, serine => cysteine (module M00021, complete in this genome)
(1) L-Serine => O-Acetyl-L-serine. L-Serine + Acetyl-CoA <=> O-Acetyl-L-serine + CoA (R00586, EC 2.3.1.30). Catalysed by serine O-acetyltransferase: KPS_003078.
(2) O-Acetyl-L-serine + Hydrogen sulfide => L-Cysteine. O-Acetyl-L-serine + Hydrogen sulfide <=> L-Cysteine + Acetate (R00897, EC 2.5.1.47). Catalysed by cysteine synthase: cysK (KPS_003079).

## Further reactions
3'-Phosphoadenylyl sulfate => Sulfite. Thioredoxin + 3'-Phosphoadenylyl sulfate <=> Thioredoxin disulfide + Sulfite + Adenosine 3',5'-bisphosphate (R02021, EC 1.8.4.8). Catalysed by phosphoadenosine phosphosulfate reductase: KPS_000220.
3'-Phosphoadenylyl sulfate => Adenylyl sulfate. 3'-Phosphoadenylyl sulfate + H2O <=> Adenylyl sulfate + Orthophosphate (R00508, EC 3.1.3.7). Catalysed by 3'(2'), 5'-bisphosphate nucleotidase: KPS_002266; bifunctional oligoribonuclease and PAP phosphatase NrnA: KPS_002925.
Hydrogen sulfide => Polysulfide. n Hydrogen sulfide + n Quinone <=> Polysulfide + n Hydroquinone (R10152, EC 1.8.5.4). Catalysed by sulfide:quinone oxidoreductase: KPS_000748.
Dimethyl sulfoxide => Dimethyl sulfide. Dimethyl sulfide + Menaquinone + H2O <=> Dimethyl sulfoxide + Menaquinol (R09501, EC 1.8.5.3). Catalysed by anaerobic dimethyl sulfoxide reductase subunit A: KPS_001903; anaerobic dimethyl sulfoxide reductase subunit B: dmsB (KPS_001902).
Thiosulfate <=> Hydrogen sulfide + Sulfite. Thiosulfate + Menaquinol <=> Sulfite + Hydrogen sulfide + Menaquinone (R10149, EC 1.8.5.5). Catalysed by thiosulfate reductase / polysulfide reductase chain A: KPS_000421.
Trithionate + HO- + NAD+ + 2 H2O <=> 3 HSO3- + NADH + H+ (R00295, EC 1.8.1.22). Catalysed by dissimilatory sulfite reductase alpha subunit: dsrA; dissimilatory sulfite reductase beta subunit: dsrB.

## Other genes on the map
KPS_000643: sulfonate transport system ATP-binding protein [K15555; EC 7.6.2.14]

## Modules complete in this genome
Cysteine biosynthesis, serine => cysteine (M00021)
Dissimilatory sulfate reduction, sulfate => H2S (M00596)
